IMP biosynthesis via de novo pathway in Aromatoleum aromaticum EbN1

Class: Purine metabolism. Proteins placed by automatic annotation (unreviewed entries).

Sub-pathway: IMP from 5-formamido-1-(5-phospho-D-ribosyl)imidazole-4-carboxamide
Step 1 of 1: IMP cyclohydrolase (EC 3.5.4.10); phosphoribosylaminoimidazolecarboxamide formyltransferase (EC 2.1.2.3). Genes: purH (ebA1153, Q5P7I2)
  IMP + H2O = 5-formamido-1-(5-phospho-D-ribosyl)imidazole-4-carboxamide [RHEA:18445]
  (6R)-10-formyltetrahydrofolate + 5-amino-1-(5-phospho-beta-D-ribosyl)imidazole-4-carboxamide = 5-formamido-1-(5-phospho-D-ribosyl)imidazole-4-carboxamide + (6S)-5,6,7,8-tetrahydrofolate [RHEA:22192]

Sub-pathway: N(1)-(5-phospho-D-ribosyl)glycinamide from 5-phospho-alpha-D-ribose 1-diphosphate
Step 1 of 2: amidophosphoribosyltransferase (EC 2.4.2.14). Genes: purF (ebA4783, Q5P1I4)
  5-phospho-beta-D-ribosylamine + L-glutamate + diphosphate = 5-phospho-alpha-D-ribose 1-diphosphate + L-glutamine + H2O [RHEA:14905]
Step 2 of 2: phosphoribosylamine--glycine ligase (EC 6.3.4.13). Genes: purD (ebA1155, Q5P7I1)
  5-phospho-beta-D-ribosylamine + glycine + ATP = N(1)-(5-phospho-beta-D-ribosyl)glycinamide + ADP + phosphate + H(+) [RHEA:17453]

Sub-pathway: N(2)-formyl-N(1)-(5-phospho-D-ribosyl)glycinamide from N(1)-(5-phospho-D-ribosyl)glycinamide (10-formyl THF route)
Step 1 of 1: phosphoribosylglycinamide formyltransferase 1 (EC 2.1.2.2). Genes: purN (ebA655, Q5P897)
  N(1)-(5-phospho-beta-D-ribosyl)glycinamide + (6R)-10-formyltetrahydrofolate = N(2)-formyl-N(1)-(5-phospho-beta-D-ribosyl)glycinamide + (6S)-5,6,7,8-tetrahydrofolate + H(+) [RHEA:15053]

Sub-pathway: 5-amino-1-(5-phospho-D-ribosyl)imidazole from N(2)-formyl-N(1)-(5-phospho-D-ribosyl)glycinamide
Step 1 of 2: phosphoribosylformylglycinamidine synthase (EC 6.3.5.3). Genes: purL (ebA6142, Q5NZ80)
  N(2)-formyl-N(1)-(5-phospho-beta-D-ribosyl)glycinamide + L-glutamine + ATP + H2O = 2-formamido-N(1)-(5-O-phospho-beta-D-ribosyl)acetamidine + L-glutamate + ADP + phosphate + H(+) [RHEA:17129]

Sub-pathway: 5-amino-1-(5-phospho-D-ribosyl)imidazole-4-carboxylate from 5-amino-1-(5-phospho-D-ribosyl)imidazole (N5-CAIR route)
Step 1 of 2: 5-(carboxyamino)imidazole ribonucleotide synthase (EC 6.3.4.18). Genes: purK (ebA114, Q5P924)
  5-amino-1-(5-phospho-beta-D-ribosyl)imidazole + hydrogencarbonate + ATP = 5-carboxyamino-1-(5-phospho-D-ribosyl)imidazole + ADP + phosphate + 2 H(+) [RHEA:19317]
Step 2 of 2: 5-(carboxyamino)imidazole ribonucleotide mutase (EC 5.4.99.18). Genes: purE (ebA116, Q5P923)
  5-carboxyamino-1-(5-phospho-D-ribosyl)imidazole + H(+) = 5-amino-1-(5-phospho-D-ribosyl)imidazole-4-carboxylate [RHEA:13193]

Sub-pathway: 5-amino-1-(5-phospho-D-ribosyl)imidazole-4-carboxamide from 5-amino-1-(5-phospho-D-ribosyl)imidazole-4-carboxylate
Step 2 of 2: adenylosuccinate lyase (EC 4.3.2.2). Genes: purB (ebA1420, Q5P715)
  (2S)-2-[5-amino-1-(5-phospho-beta-D-ribosyl)imidazole-4-carboxamido]succinate = 5-amino-1-(5-phospho-beta-D-ribosyl)imidazole-4-carboxamide + fumarate [RHEA:23920]
  N(6)-(1,2-dicarboxyethyl)-AMP = fumarate + AMP [RHEA:16853]

Sub-pathway: formate from 10-formyl-5,6,7,8-tetrahydrofolate
Step 1 of 1: formyltetrahydrofolate deformylase (EC 3.5.1.10). Genes: purU (ebA3467, Q5P3N1)
  (6R)-10-formyltetrahydrofolate + H2O = (6S)-5,6,7,8-tetrahydrofolate + formate + H(+) [RHEA:19833]
